Protein lipoylation via endogenous pathway in Trichophyton violaceum

Class: Protein modification. Proteins placed by automatic annotation (unreviewed entries).

Sub-pathway: protein N(6)-(lipoyl)lysine from octanoyl-[acyl-carrier-protein]
Step 1 of 2: lipoyl(octanoyl) transferase (EC 2.3.1.181). Genes: A7D00_6677 (A0A178FB34)
  octanoyl-[ACP] + L-lysyl-[protein] = N(6)-octanoyl-L-lysyl-[protein] + holo-[ACP] + H(+) [RHEA:17665]
Step 2 of 2: lipoyl synthase (EC 2.8.1.8). Genes: A7D00_0460 (A0A178FT67)
  [[Fe-S] cluster scaffold protein carrying a second [4Fe-4S](2+) cluster] + N(6)-octanoyl-L-lysyl-[protein] + 2 oxidized [2Fe-2S]-[ferredoxin] + 2 S-adenosyl-L-methionine + 4 H(+) = [[Fe-S] cluster scaffold protein] + N(6)-[(R)-dihydrolipoyl]-L-lysyl-[protein] + 4 Fe(3+) + 2 hydrogen sulfide + 2 5'-deoxyadenosine + 2 L-methionine + 2 reduced [2Fe-2S]-[ferredoxin] [RHEA:16585]
